A KEGG organism pathway
Organism: Geobacillus thermocatenulatus (Prokaryotes > Bacteria > Bacilli > Geobacillus)
Genes are placed on KEGG's reference pathway by orthology. The organism may not use every step.

## Interactions and regulation (reference wiring, genes placed by orthology)
- GT3921_14435 [ptsI] activates GT3921_14440 [ptsH] by phosphorylation.
- GT3921_14440 [ptsH] activates GT3921_01745 [crr], GT3921_08150 [nagE], the complex of GT3921_10820 [treB] + GT3921_01745 [crr], the complex of GT3921_01770 [celB] + celB + GT3921_01755 [celC], GT3921_09825 [cmtB]/GT3921_09815 [mtlA] and GT3921_14445 [ptsG] by phosphorylation.
- GT3921_01745 [crr] is linked to D-Glucose 6-phosphate (relation type not given).
- GT3921_14445 [ptsG] is linked to D-Glucose 6-phosphate (relation type not given).
- GT3921_08150 [nagE] is linked to N-Acetyl-D-glucosamine 6-phosphate (relation type not given).
- GT3921_01745 [crr] is linked to Maltose 6'-phosphate/D-Glucose 6-phosphate (relation type not given).
- GT3921_01745 [crr] is linked to Arbutin 6-phosphate/Salicin 6-phosphate/6-Phospho-beta-D-glucosyl-(1,4)-D-glucose (relation type not given).
- GT3921_01745 [crr] is linked to N-Acetylmuramic acid 6-phosphate (relation type not given).
- The complex of GT3921_10820 [treB] + GT3921_01745 [crr] is linked to alpha,alpha'-Trehalose 6-phosphate (relation type not given).
- GT3921_09825 [cmtB]/GT3921_09815 [mtlA] is linked to D-Mannitol 1-phosphate (relation type not given).
- The complex of GT3921_01770 [celB] + celB + GT3921_01755 [celC] is linked to N,N'-Diacetylchitobiose 6'-phosphate/6-Phospho-beta-D-glucosyl-(1,4)-D-glucose (relation type not given).
- GT3921_14440 [ptsH] activates GT3921_10310 [fruA] by phosphorylation.
- D-Glucose is linked to GT3921_01745 [crr] (relation type not given).
- GT3921_10305 [fruK] is linked to beta-D-Fructose 1,6-bisphosphate (relation type not given).
- N-Acetyl-D-glucosamine is linked to GT3921_08150 [nagE] (relation type not given).
- Maltose/D-Glucose is linked to GT3921_01745 [crr] (relation type not given).
- D-Glucose/D-Glucoside is linked to GT3921_14445 [ptsG] (relation type not given).
- Arbutin/Salicin/Cellobiose is linked to GT3921_01745 [crr] (relation type not given).
- alpha,alpha-Trehalose is linked to the complex of GT3921_10820 [treB] + GT3921_01745 [crr] (relation type not given).
- N-Acetylmuramate is linked to GT3921_01745 [crr] (relation type not given).
- Mannitol is linked to GT3921_09825 [cmtB]/GT3921_09815 [mtlA] (relation type not given).
- Cellobiose/Chitobiose is linked to the complex of GT3921_01770 [celB] + celB + GT3921_01755 [celC] (relation type not given).

## Genes
- GT3921_14435: phosphoenolpyruvate--protein phosphotransferase [K08483; EC 2.7.3.9]
- GT3921_14440: phosphocarrier protein HPr [K02784]
- GT3921_14445: PTS glucose transporter subunit IICBA [K20118; EC 2.7.1.199]
- GT3921_01745: PTS glucose transporter subunit IIA [K02777; EC 2.7.1.-]
- GT3921_08150: PTS sugar transporter [K02804; EC 2.7.1.193]
- GT3921_10820: trehalose permease IIC protein [K02819; EC 2.7.1.201]
- GT3921_09825: PTS mannitol transporter subunit IIA [K02798; EC 2.7.1.197]
- GT3921_09815: PTS mannitol transporter subunit IIBC [K02800; EC 2.7.1.197]
- GT3921_01755: PTS lactose/cellobiose transporter subunit IIA [K02759; EC 2.7.1.196, 2.7.1.205]
- celB (GT3921_01760): PTS cellobiose transporter subunit IIB [K02760; EC 2.7.1.196, 2.7.1.205]
- GT3921_01770: PTS cellobiose transporter subunit IIC [K02761]
- GT3921_10310: PTS fructose transporter subunit IIA [K02770; EC 2.7.1.202]
- GT3921_10305: 1-phosphofructokinase [K00882; EC 2.7.1.56]

This pathway is Phosphotransferase system (PTS) - Geobacillus thermocatenulatus.
KEGG pathway gtm02060
Class: Environmental Information Processing > Membrane transport

The phosphoenolpyruvate (PEP)-dependent phosphotransferase system (PTS) is a major mechanism used by bacteria for uptake of carbohydrates, particularly hexoses, hexitols, and disaccharides, where the source of energy is from PEP. The PTS consists of two general components, enzyme I (EI) and histidine phosphocarrier protein (HPr), and of membrane-bound sugar specific permeases (enzymes II). Each enzyme II (EII) complex consists of one or two hydrophobic integral membrane domains (domains C and D) and two hydrophilic domains (domains A and B). EII complexes may exist as distinct proteins or as a single multidomain protein. The PTS catalyzes the uptake of carbohydrates and their conversion into their respective phosphoesters during transport. There are four successive phosphoryl transfers in the PTS. Initial autophosphorylation of EI, using PEP as a substrate, is followed by transfer of the phosphoryl group from EI to HPr. EIIA catalyzes the self-phosphoryl transfer from HPr after which the phosphoryl group is transferred to histidine or cysteine residues of EIIB. The sugar is transported through the membrane-bound EIIC and is phosphorylated by the appropriate sugar-specific EIIB.
